A KEGG organism pathway
Organism: Leuconostoc gelidum JB7 (Prokaryotes > Bacteria > Bacilli > Leuconostoc)
Genes are placed on KEGG's reference pathway by orthology. The organism may not use every step.

## Reaction sequence 1
(1) Tetrahydrofolate <=> 5,10-Methylenetetrahydrofolate. 5,10-Methylenetetrahydrofolate + Glycine + H2O <=> Tetrahydrofolate + L-Serine (R00945, EC 2.1.2.1). Catalysed by glycine hydroxymethyltransferase: glyA (C269_05410).
(2) 5,10-Methylenetetrahydrofolate <=> 5,10-Methenyltetrahydrofolate. 5,10-Methylenetetrahydrofolate + NADP+ <=> 5,10-Methenyltetrahydrofolate + NADPH (R01220, EC 1.5.1.5). Catalysed by methylenetetrahydrofolate dehydrogenase (NADP+) / methenyltetrahydrofolate cyclohydrolase: C269_02715.
(3) 5,10-Methenyltetrahydrofolate <=> 10-Formyltetrahydrofolate. 5,10-Methenyltetrahydrofolate + H2O <=> 10-Formyltetrahydrofolate + H+ (R01655, EC 3.5.4.9). Catalysed by methylenetetrahydrofolate dehydrogenase (NADP+) / methenyltetrahydrofolate cyclohydrolase: C269_02715.
(4) 10-Formyltetrahydrofolate <=> Tetrahydrofolate. Tetrahydrofolate + Formate + ATP <=> ADP + Orthophosphate + 10-Formyltetrahydrofolate (R00943, EC 6.3.4.3). Catalysed by formate--tetrahydrofolate ligase: C269_05965.

## Further reactions
L-Methionine => S-Adenosyl-L-methionine. Orthophosphate + Diphosphate + S-Adenosyl-L-methionine <=> ATP + L-Methionine + H2O (R00177, EC 2.5.1.6). Catalysed by S-adenosylmethionine synthetase: C269_02405.
5,10-Methylenetetrahydrofolate <=> Dihydrofolate. dUMP + 5,10-Methylenetetrahydrofolate <=> Dihydrofolate + dTMP (R02101, EC 2.1.1.45). Catalysed by thymidylate synthase: C269_01175, thyA (C269_02705).
Dihydrofolate <=> Tetrahydrofolate. Tetrahydrofolate + NAD+ <=> Dihydrofolate + NADH + H+ (R00936, EC 1.5.1.3). Catalysed by dihydrofolate reductase: C269_05550.
Dihydrofolate <=> Tetrahydrofolate. Tetrahydrofolate + NADP+ <=> Dihydrofolate + NADPH + H+ (R00939, EC 1.5.1.3). Catalysed by dihydrofolate reductase: C269_05550.
5,10-Methylenetetrahydrofolate => 5-Methyltetrahydrofolate. 5-Methyltetrahydrofolate + NAD+ <=> 5,10-Methylenetetrahydrofolate + NADH + H+ (R07168, EC 1.5.1.54). Catalysed by methylenetetrahydrofolate reductase (NADH): C269_06250.
Folinic acid => 5,10-Methenyltetrahydrofolate. ATP + Folinic acid + H+ <=> ADP + Orthophosphate + 5,10-Methenyltetrahydrofolate (R02301, EC 6.3.3.2). Catalysed by 5-formyltetrahydrofolate cyclo-ligase: C269_05405.
5,10-Methenyltetrahydrofolate => Tetrahydrofolate. 5'-Phosphoribosylglycinamide + 5,10-Methenyltetrahydrofolate + H2O <=> 5'-Phosphoribosyl-N-formylglycinamide + Tetrahydrofolate (R04326, EC 2.1.2.2). Catalysed by phosphoribosylglycinamide formyltransferase 1: C269_05985.
10-Formyltetrahydrofolate <=> Tetrahydrofolate. 10-Formyltetrahydrofolate + 5'-Phosphoribosylglycinamide <=> Tetrahydrofolate + 5'-Phosphoribosyl-N-formylglycinamide (R04325, EC 2.1.2.2). Catalysed by phosphoribosylglycinamide formyltransferase 1: C269_05985.
10-Formyltetrahydrofolate <=> Tetrahydrofolate. 10-Formyltetrahydrofolate + 1-(5'-Phosphoribosyl)-5-amino-4-imidazolecarboxamide <=> Tetrahydrofolate + 1-(5'-Phosphoribosyl)-5-formamido-4-imidazolecarboxamide (R04560, EC 2.1.2.3). Catalysed by phosphoribosylaminoimidazolecarboxamide formyltransferase / IMP cyclohydrolase: purH (C269_05980).
L-Homocysteine => L-Methionine. S-Methyl-L-methionine + L-Homocysteine <=> 2 L-Methionine (R11063, EC 2.1.1.10). Catalysed by homocysteine S-methyltransferase: mmuM (C269_06255).
Folate => Tetrahydrofolate. Tetrahydrofolate + 2 NAD+ <=> Folate + 2 NADH + 2 H+ (R00937, EC 1.5.1.3). Catalysed by dihydrofolate reductase: C269_05550.
Folate => Tetrahydrofolate. Tetrahydrofolate + 2 NADP+ <=> Folate + 2 NADPH + 2 H+ (R00940, EC 1.5.1.3). Catalysed by dihydrofolate reductase: C269_05550.
Folate <=> Dihydrofolate. Dihydrofolate + NAD+ <=> Folate + NADH + H+ (R02235, EC 1.5.1.3). Catalysed by dihydrofolate reductase: C269_05550.
Folate <=> Dihydrofolate. Dihydrofolate + NADP+ <=> Folate + NADPH + H+ (R02236, EC 1.5.1.3). Catalysed by dihydrofolate reductase: C269_05550.

## Other genes on the map
C269_06880: dihydrolipoamide dehydrogenase [K00382; EC 1.8.1.4]

This pathway is One carbon pool by folate - Leuconostoc gelidum JB7.
KEGG pathway lge00670
Class: Metabolism > Metabolism of cofactors and vitamins

## Modules complete in this genome
C1-unit interconversion, prokaryotes (M00140)
